Organism: Zea mays Ky21
Source: MaizeGDB_E2P2_Ky21 E2P2 pathway table (computationally predicted pathway/genome database)

Steps:
1. chlorophyllide b + phytyl diphosphate + 2 H+ => chlorophyll b + diphosphate (EC 2.5.1.62)
   no enzyme is linked to this step in the database
   follows step 7
2. chlorophyll b + NAD(P)H => 71-hydroxychlorophyll a + NAD(P)+ (EC 1.1.1.294)
   enzyme: chlorophyll(ide) b reductase, encoded by Zm00031ab123440, Zm00031ab189200, Zm00031ab227260, Zm00031ab228590, Zm00031ab322740
3. 71-hydroxychlorophyll a + 2 reduced ferredoxin [iron-sulfur] cluster + 2 H+ => chlorophyll a + 2 oxidized ferredoxin [iron-sulfur] cluster + H2O (EC 1.17.7.2)
   enzyme: 7-hydroxymethyl chlorophyll a reductase, encoded by Zm00031ab007040, Zm00031ab040180, Zm00031ab196300
4. chlorophyll a + diphosphate => chlorophyllide a + phytyl diphosphate + H+ (EC 2.5.1.62)
   enzyme: chlorophyll synthase, encoded by Zm00031ab297330
5. chlorophyllide a + dioxygen + NADPH + H+ => 71-hydroxychlorophyllide a + H2O + NADP+ (EC 1.13.12.14)
   no enzyme is linked to this step in the database
6. 71-hydroxychlorophyllide a + dioxygen + NADPH + H+ => 71-dihydroxychlorophyllide a + H2O + NADP+ (EC 1.13.12.14)
   no enzyme is linked to this step in the database
7. 71-dihydroxychlorophyllide a => chlorophyllide b + H2O (spontaneous)

Genes (9): Zm00031ab123440, Zm00031ab189200, Zm00031ab227260, Zm00031ab228590, Zm00031ab322740, Zm00031ab007040, Zm00031ab040180, Zm00031ab196300, Zm00031ab297330

The pathway described above is: chlorophyll cycle

Identifier: PWY-5068
Synonyms: chlorophyll b biosynthesis
Pathway class: Chlorophyll a Biosynthesis
Linked pathways: chlorophyll a -> chlorophyll a degradation I; phytyl diphosphate -> phytyl diphosphate biosynthesis; chlorophyllide a -> 3,8-divinyl-chlorophyllide a biosynthesis I (aerobic, light-dependent)
Evidence in the reference record: computational
References: PMID 9770552

Summary (from the reference record of this pathway):
General Information: Chlorophyll a (Chla) and chlorophyll b (Chlb) are the light harvesting pigments that function to capture photons and transfer them to the reaction centers. Chla and Chlb share the same structure except for the side chain at C-7 which is a methyl group in Chla and a formyl group in Chlb. Whereas the biosynthesis of Chla has been widely reported (see chlorophyll a biosynthesis I and chlorophyll a biosynthesis II), that of Chlb has been more elusive. Although it has long been known that Chla appears before Chlb when chlorophyll synthesis begins, little was known of the formation of the formyl group of Chlb. The discovery of the chlorophyllide a oxidase (CAO) showed that this enzyme was sufficient for the transition of a- to b-type chlorophyll pigments [PMID 10758481, 10468639]. The subsequent reduction of Chlb, back to Chla (and its hydrolysis to chlorophyllide a) suggested the existence of a cyclic pathway for chlorophylls interconversion [PMID 8576141, 16228557].
